D-glycero-D-manno-heptose 7-phosphate biosynthesis in Thalassotalea agarivorans

Class: Carbohydrate biosynthesis. Proteins placed by automatic annotation (unreviewed entries).

Sub-pathway: D-glycero-alpha-D-manno-heptose 7-phosphate and D-glycero-beta-D-manno-heptose 7-phosphate from sedoheptulose 7-phosphate
Step 1 of 1: D-sedoheptulose-7-phosphate isomerase (EC 5.3.1.28). Genes: gmhA (SAMN05660429_00057, A0A1H9Y3S5)
  2 D-sedoheptulose 7-phosphate = D-glycero-alpha-D-manno-heptose 7-phosphate + D-glycero-beta-D-manno-heptose 7-phosphate [RHEA:27489]
